A KEGG organism pathway
Organism: Aphanizomenon flos-aquae (Prokaryotes > Bacteria > Cyanobacteriota > Aphanizomenon)
Derived from the reference map by orthology, which does not show that the pathway is active here.
Only part of this genome's gene assignments is listed here.

Reaction sequence 1:
Step 1: 5-Phospho-alpha-D-ribose 1-diphosphate + L-Glutamine => 5-Phosphoribosylamine. 5-Phosphoribosylamine + Diphosphate + L-Glutamate <=> L-Glutamine + 5-Phospho-alpha-D-ribose 1-diphosphate + H2O (R01072, EC 2.4.2.14). Catalysed by amidophosphoribosyltransferase: HEQ12_18010.
Step 2: 5-Phosphoribosylamine => 5'-Phosphoribosylglycinamide. ATP + 5-Phosphoribosylamine + Glycine <=> ADP + Orthophosphate + 5'-Phosphoribosylglycinamide (R04144, EC 6.3.4.13). Catalysed by phosphoribosylamine---glycine ligase: purD (HEQ12_14205).
Step 3: 5'-Phosphoribosylglycinamide => 5'-Phosphoribosyl-N-formylglycinamide. 10-Formyltetrahydrofolate + 5'-Phosphoribosylglycinamide <=> Tetrahydrofolate + 5'-Phosphoribosyl-N-formylglycinamide (R04325, EC 2.1.2.2). Catalysed by phosphoribosylglycinamide formyltransferase 1: HEQ12_12355.
Step 4: 5'-Phosphoribosyl-N-formylglycinamide => 2-(Formamido)-N1-(5'-phosphoribosyl)acetamidine. ATP + 5'-Phosphoribosyl-N-formylglycinamide + L-Glutamine + H2O <=> ADP + Orthophosphate + 2-(Formamido)-N1-(5'-phosphoribosyl)acetamidine + L-Glutamate (R04463, EC 6.3.5.3). Catalysed by phosphoribosylformylglycinamidine synthase subunit PurS: purS (HEQ12_10285); phosphoribosylformylglycinamidine synthase subunit PurQ / glutaminase: purQ (HEQ12_10275); phosphoribosylformylglycinamidine synthase subunit PurL: purL (HEQ12_18015).
Step 5: 2-(Formamido)-N1-(5'-phosphoribosyl)acetamidine => Aminoimidazole ribotide. ATP + 2-(Formamido)-N1-(5'-phosphoribosyl)acetamidine <=> ADP + Orthophosphate + Aminoimidazole ribotide (R04208, EC 6.3.3.1). Catalysed by phosphoribosylformylglycinamidine cyclo-ligase: HEQ12_00305.
Step 6: Aminoimidazole ribotide => 5-Carboxyamino-1-(5-phospho-D-ribosyl)imidazole. ATP + Aminoimidazole ribotide + HCO3- <=> ADP + Orthophosphate + 5-Carboxyamino-1-(5-phospho-D-ribosyl)imidazole (R07404, EC 6.3.4.18). Catalysed by 5-(carboxyamino)imidazole ribonucleotide synthase: HEQ12_18395.
Step 7: 5-Carboxyamino-1-(5-phospho-D-ribosyl)imidazole <=> 1-(5-Phospho-D-ribosyl)-5-amino-4-imidazolecarboxylate (R07405, EC 5.4.99.18). Catalysed by 5-(carboxyamino)imidazole ribonucleotide mutase: purE (HEQ12_10625).
Step 8: 1-(5-Phospho-D-ribosyl)-5-amino-4-imidazolecarboxylate <=> 1-(5'-Phosphoribosyl)-5-amino-4-(N-succinocarboxamide)-imidazole. ATP + 1-(5-Phospho-D-ribosyl)-5-amino-4-imidazolecarboxylate + L-Aspartate <=> ADP + Orthophosphate + 1-(5'-Phosphoribosyl)-5-amino-4-(N-succinocarboxamide)-imidazole (R04591, EC 6.3.2.6). Catalysed by phosphoribosylaminoimidazole-succinocarboxamide synthase: HEQ12_14020.
Step 9: 1-(5'-Phosphoribosyl)-5-amino-4-(N-succinocarboxamide)-imidazole <=> 1-(5'-Phosphoribosyl)-5-amino-4-imidazolecarboxamide. 1-(5'-Phosphoribosyl)-5-amino-4-(N-succinocarboxamide)-imidazole <=> Fumarate + 1-(5'-Phosphoribosyl)-5-amino-4-imidazolecarboxamide (R04559, EC 4.3.2.2). Catalysed by adenylosuccinate lyase: HEQ12_04085.
Step 10: 1-(5'-Phosphoribosyl)-5-amino-4-imidazolecarboxamide => 1-(5'-Phosphoribosyl)-5-formamido-4-imidazolecarboxamide. 10-Formyltetrahydrofolate + 1-(5'-Phosphoribosyl)-5-amino-4-imidazolecarboxamide <=> Tetrahydrofolate + 1-(5'-Phosphoribosyl)-5-formamido-4-imidazolecarboxamide (R04560, EC 2.1.2.3). Catalysed by phosphoribosylaminoimidazolecarboxamide formyltransferase / IMP cyclohydrolase: purH (HEQ12_05190).
Step 11: 1-(5'-Phosphoribosyl)-5-formamido-4-imidazolecarboxamide <=> IMP. IMP + H2O <=> 1-(5'-Phosphoribosyl)-5-formamido-4-imidazolecarboxamide (R01127, EC 3.5.4.10). Catalysed by phosphoribosylaminoimidazolecarboxamide formyltransferase / IMP cyclohydrolase: purH.

Reaction sequence 2:
Step 1: IMP => Xanthosine 5'-phosphate. IMP + NAD+ + H2O <=> Xanthosine 5'-phosphate + NADH + H+ (R01130, EC 1.1.1.205). Catalysed by IMP dehydrogenase: HEQ12_01985.
Step 2: Xanthosine 5'-phosphate => GMP. ATP + Xanthosine 5'-phosphate + Ammonia <=> AMP + Diphosphate + GMP (R01230, EC 6.3.5.2). Catalysed by GMP synthase (glutamine-hydrolysing): guaA (HEQ12_05950). Alternatively: ATP + Xanthosine 5'-phosphate + L-Glutamine + H2O <=> AMP + Diphosphate + GMP + L-Glutamate (R01231, EC 6.3.5.2). Catalysed by GMP synthase (glutamine-hydrolysing): guaA.
Step 3: GMP <=> GDP. ATP + GMP <=> ADP + GDP (R00332, EC 2.7.4.8). Catalysed by guanylate kinase: gmk (HEQ12_11630).
Step 4: GDP <=> GTP. ATP + GDP <=> ADP + GTP (R00330, EC 2.7.4.6). Catalysed by nucleoside-diphosphate kinase: ndk (HEQ12_12510).

Reaction sequence 3:
Step 1: IMP => N6-(1,2-Dicarboxyethyl)-AMP. GTP + IMP + L-Aspartate <=> GDP + Orthophosphate + N6-(1,2-Dicarboxyethyl)-AMP (R01135, EC 6.3.4.4). Catalysed by adenylosuccinate synthase: HEQ12_14510.
Step 2: N6-(1,2-Dicarboxyethyl)-AMP => AMP. N6-(1,2-Dicarboxyethyl)-AMP <=> Fumarate + AMP (R01083, EC 4.3.2.2). Catalysed by adenylosuccinate lyase: HEQ12_04085.
Step 3: AMP <=> ADP. ATP + AMP <=> 2 ADP (R00127, EC 2.7.4.3). Catalysed by adenylate kinase: HEQ12_17805.
Step 4: ADP <=> ATP. ATP + NDP <=> ADP + Nucleoside triphosphate (R00331, EC 2.7.4.6). Catalysed by nucleoside-diphosphate kinase: ndk.

Reaction sequence 4 (genes listed for only part of it):
Step 1: AMP => IMP. Reaction R00181.
Step 2: IMP => Inosine. IMP + H2O <=> Inosine + Orthophosphate (R01126, EC 3.1.3.5). Catalysed by 5'/3'-nucleotidase: surE (HEQ12_09070), surE (HEQ12_14650); 5'-nucleotidase / UDP-sugar diphosphatase: HEQ12_15415.
Step 3: From the substrate of step 1: AMP => Adenosine. AMP + H2O <=> Adenosine + Orthophosphate (R00183, EC 3.1.3.5). Catalysed by 5'/3'-nucleotidase: surE; 5'-nucleotidase / UDP-sugar diphosphatase: HEQ12_15415.
Step 4: Adenosine => Inosine. Adenosine + H2O <=> Inosine + Ammonia (R01560, EC 3.5.4.4). Catalysed by adenosine deaminase: HEQ12_13925; purine-nucleoside/S-methyl-5'-thioadenosine phosphorylase / adenosine deaminase: pgeF (HEQ12_05975).
Step 5: Inosine <=> Hypoxanthine. Inosine + Orthophosphate <=> Hypoxanthine + alpha-D-Ribose 1-phosphate (R01863, EC 2.4.2.1). Catalysed by purine-nucleoside/S-methyl-5'-thioadenosine phosphorylase / adenosine deaminase: pgeF.
Step 6: Hypoxanthine => Xanthine. Reaction R01768 or R01769.
Step 7: Xanthine => Urate. Reaction R02103 or R02107.

Reaction sequence 5 (genes listed for only part of it):
Step 1: GMP => Guanosine. GMP + H2O <=> Guanosine + Orthophosphate (R01227, EC 3.1.3.5). Catalysed by 5'/3'-nucleotidase: surE; 5'-nucleotidase / UDP-sugar diphosphatase: HEQ12_15415.
Step 2: Guanosine <=> Guanine. Guanosine + Orthophosphate <=> Guanine + alpha-D-Ribose 1-phosphate (R02147, EC 2.4.2.1). Catalysed by purine-nucleoside/S-methyl-5'-thioadenosine phosphorylase / adenosine deaminase: pgeF.
Step 3: Guanine => Xanthine. Reaction R01676.
Step 4: Xanthine => Urate. Reaction R02103 or R02107.

Further reactions:
- D-Ribose 5-phosphate => 5-Phospho-alpha-D-ribose 1-diphosphate. ATP + D-Ribose 5-phosphate <=> AMP + 5-Phospho-alpha-D-ribose 1-diphosphate (R01049, EC 2.7.6.1). Catalysed by ribose-phosphate pyrophosphokinase: HEQ12_04680.
- 1-(5'-Phosphoribosyl)-5-amino-4-imidazolecarboxamide <=> 5-Amino-4-imidazolecarboxyamide. 1-(5'-Phosphoribosyl)-5-amino-4-imidazolecarboxamide + Diphosphate <=> 5-Amino-4-imidazolecarboxyamide + 5-Phospho-alpha-D-ribose 1-diphosphate (R04378, EC 2.4.2.7). Catalysed by adenine phosphoribosyltransferase: HEQ12_19055.
- dAMP <=> dADP. ATP + dAMP <=> ADP + dADP (R01547, EC 2.7.4.3). Catalysed by adenylate kinase: HEQ12_17805.
- dADP <=> dATP. ATP + dADP <=> ADP + dATP (R01137, EC 2.7.4.6). Catalysed by nucleoside-diphosphate kinase: ndk.
- dAMP <=> Deoxyadenosine. dAMP + H2O <=> Deoxyadenosine + Orthophosphate (R02088, EC 3.1.3.5). Catalysed by 5'/3'-nucleotidase: surE; 5'-nucleotidase / UDP-sugar diphosphatase: HEQ12_15415.
- Deoxyadenosine => Deoxyinosine. Deoxyadenosine + H2O <=> Deoxyinosine + Ammonia (R02556, EC 3.5.4.4). Catalysed by adenosine deaminase: HEQ12_13925.
- AMP <=> Adenine. AMP + Diphosphate <=> Adenine + 5-Phospho-alpha-D-ribose 1-diphosphate (R00190, EC 2.4.2.7). Catalysed by adenine phosphoribosyltransferase: HEQ12_19055.
- Adenosine <=> Adenine. Adenosine + Orthophosphate <=> Adenine + alpha-D-Ribose 1-phosphate (R01561, EC 2.4.2.1). Catalysed by purine-nucleoside/S-methyl-5'-thioadenosine phosphorylase / adenosine deaminase: pgeF.
- Xanthosine 5'-phosphate => Xanthosine. Xanthosine 5'-phosphate + H2O <=> Xanthosine + Orthophosphate (R02719, EC 3.1.3.5). Catalysed by 5'/3'-nucleotidase: surE; 5'-nucleotidase / UDP-sugar diphosphatase: HEQ12_15415.
- Urea => HCO3- + Ammonia. Urea + 2 H2O <=> HCO3- + 2 Ammonia (R13420, EC 3.5.1.5). Catalysed by urease subunit alpha: ureC (HEQ12_16260); urease subunit beta: HEQ12_16255; urease subunit gamma: ureA (HEQ12_16250).
- ADP => P1,P4-Bis(5'-adenosyl)tetraphosphate. ADP + ATP <=> Orthophosphate + P1,P4-Bis(5'-adenosyl)tetraphosphate (R00126, EC 2.7.7.53). Catalysed by sulfate adenylyltransferase (ADP) / ATP adenylyltransferase: HEQ12_04955.
- ATP => dATP. dATP + Thioredoxin disulfide + H2O <=> ATP + Thioredoxin (R02014, EC 1.17.4.2). Catalysed by ribonucleotide reductase, class II: nrdJ (HEQ12_05295).
- dGDP <=> dGTP. ATP + dGDP <=> ADP + dGTP (R01857, EC 2.7.4.6). Catalysed by nucleoside-diphosphate kinase: ndk.
- dGTP => dGMP. dGTP + H2O <=> dGMP + Diphosphate (R01855, EC 3.6.1.-). Catalysed by XTP/dITP diphosphohydrolase: rdgB (HEQ12_20395).
- dGMP <=> Deoxyguanosine. dGMP + H2O <=> Deoxyguanosine + Orthophosphate (R01968, EC 3.1.3.5). Catalysed by 5'/3'-nucleotidase: surE; 5'-nucleotidase / UDP-sugar diphosphatase: HEQ12_15415.
- dGMP <=> dGDP. ATP + dGMP <=> ADP + dGDP (R02090, EC 2.7.4.8). Catalysed by guanylate kinase: gmk.
- N6-Succino-2-amino-2'-deoxyadenylate => dZMP. N6-Succino-2-amino-2'-deoxyadenylate <=> dZMP + Fumarate (R12851, EC 4.3.2.2). Catalysed by adenylosuccinate lyase: HEQ12_04085.
- dZMP => dZDP. dZMP + ATP <=> dZDP + ADP (R12852, EC 2.7.4.8). Catalysed by guanylate kinase: gmk.
- dZDP => dZTP. dZDP + ATP <=> dZTP + ADP (R12853, EC 2.7.4.6). Catalysed by nucleoside-diphosphate kinase: ndk.
- GTP => Guanosine 3'-diphosphate 5'-triphosphate. ATP + GTP <=> AMP + Guanosine 3'-diphosphate 5'-triphosphate (R00429, EC 2.7.6.5). Catalysed by GTP diphosphokinase / guanosine-3',5'-bis(diphosphate) 3'-diphosphatase: HEQ12_04950.
- Guanosine 3'-diphosphate 5'-triphosphate <=> Guanosine 3',5'-bis(diphosphate). Guanosine 3'-diphosphate 5'-triphosphate + H2O <=> Guanosine 3',5'-bis(diphosphate) + Orthophosphate (R03409, EC 3.6.1.11, 3.6.1.40). Catalysed by exopolyphosphatase / guanosine-5'-triphosphate,3'-diphosphate pyrophosphatase: HEQ12_02210.
- Guanosine 3',5'-bis(diphosphate) <=> GDP. Guanosine 3',5'-bis(diphosphate) + H2O <=> GDP + Diphosphate (R00336, EC 3.1.7.2). Catalysed by GTP diphosphokinase / guanosine-3',5'-bis(diphosphate) 3'-diphosphatase: HEQ12_04950.
- GTP => dGTP. dGTP + Thioredoxin disulfide + H2O <=> GTP + Thioredoxin (R02020, EC 1.17.4.2). Catalysed by ribonucleotide reductase, class II: nrdJ.
- IDP <=> ITP. ATP + IDP <=> ADP + ITP (R00722, EC 2.7.4.6). Catalysed by nucleoside-diphosphate kinase: ndk.
- ITP => IMP. ITP + H2O <=> IMP + Diphosphate (R00720, EC 3.6.1.66). Catalysed by XTP/dITP diphosphohydrolase: rdgB.
- ADP-ribose => D-Ribose 5-phosphate. ADP-ribose + H2O <=> AMP + D-Ribose 5-phosphate (R01054, EC 3.6.1.13, 3.6.1.-). Catalysed by ADP-ribose diphosphatase: HEQ12_10365.
- XTP => Xanthosine 5'-phosphate. XTP + H2O <=> Xanthosine 5'-phosphate + Diphosphate (R02720, EC 3.6.1.66). Catalysed by XTP/dITP diphosphohydrolase: rdgB.
- dIDP <=> dITP. ATP + dIDP <=> ADP + dITP (R03530, EC 2.7.4.6). Catalysed by nucleoside-diphosphate kinase: ndk.
- dITP => 2'-Deoxyinosine 5'-phosphate. dITP + H2O <=> 2'-Deoxyinosine 5'-phosphate + Diphosphate (R03531, EC 3.6.1.66). Catalysed by XTP/dITP diphosphohydrolase: rdgB.
- 3'-AMP => Adenosine. 3'-AMP + H2O <=> Adenosine + Orthophosphate (R01562, EC 3.1.3.6). Catalysed by 5'/3'-nucleotidase: surE.
- Guanosine 3'-phosphate => Guanosine. Guanosine 3'-phosphate + H2O <=> Guanosine + Orthophosphate (R02148, EC 3.1.3.6). Catalysed by 5'/3'-nucleotidase: surE.
- Sulfate => Adenylyl sulfate. ATP + Sulfate <=> Diphosphate + Adenylyl sulfate (R00529, EC 2.7.7.4). Catalysed by sulfate adenylyltransferase: sat (HEQ12_02760).
- Adenylyl sulfate => 3'-Phosphoadenylyl sulfate. ATP + Adenylyl sulfate <=> ADP + 3'-Phosphoadenylyl sulfate (R00509, EC 2.7.1.25). Catalysed by adenylylsulfate kinase: cysC (HEQ12_08510).
- Adenylyl sulfate => P1,P4-Bis(5'-adenosyl)tetraphosphate. Adenylyl sulfate + ATP <=> Sulfate + P1,P4-Bis(5'-adenosyl)tetraphosphate (R01618, EC 2.7.7.53). Catalysed by sulfate adenylyltransferase (ADP) / ATP adenylyltransferase: HEQ12_04955.

Name of this pathway: Purine metabolism - Aphanizomenon flos-aquae
KEGG pathway aflo00230
Class: Metabolism > Nucleotide metabolism

Modules complete in this genome:
- De novo purine biosynthesis, PRPP + glutamine => IMP (M00048)
- Adenine ribonucleotide biosynthesis, IMP => ADP,ATP (M00049)
- Guanine ribonucleotide biosynthesis, IMP => GDP,GTP (M00050)
- PRPP biosynthesis, ribose-5P => PRPP (M00005)
